Glyoxylate and dicarboxylate metabolism - Spiroplasma cantharicola
KEGG pathway scj00630
Organism: Spiroplasma cantharicola (Prokaryotes > Bacteria > Mycoplasmatota > Spiroplasma)
Projected from a reference pathway through KEGG orthologs, so not all of it need apply to this organism.
Class: Metabolism > Carbohydrate metabolism

Reactions
Glycine => L-Serine. 5,10-Methylenetetrahydrofolate + Glycine + H2O <=> Tetrahydrofolate + L-Serine (R00945, EC 2.1.2.1). Catalysed by glycine hydroxymethyltransferase: glyA (SCANT_v1c05620).
Glycine => Ammonia. Glycine + Tetrahydrofolate + NAD+ <=> 5,10-Methylenetetrahydrofolate + Ammonia + CO2 + NADH + H+ (R01221, EC 1.4.1.27). Catalysed by dihydrolipoyl dehydrogenase: pdhD (SCANT_v1c09500).
